Cell wall organisation > lignin > monolignol biosynthesis > Cyt-P450 hydroxylase electron supply
Brassica napus, MapMan bin assignment (PLAZA 5.0)

Identifier: 21.6.1.10
Parent bin: Cell wall organisation > lignin > monolignol biosynthesis
Child terms with annotated genes: Cell wall organisation > lignin > monolignol biosynthesis > Cyt-P450 hydroxylase electron supply > NADPH:cytochrome P450 reductase (CPR) (12)

Cell wall organisation > lignin > monolignol biosynthesis > Cyt-P450 hydroxylase electron supply > NADPH:cytochrome P450 reductase (CPR) (12):
A01p07920, A01p15880, A01p15890, A03p55340, A03p59610, A08p19350, C01p08840, C01p19820, C01p19840, C03p88810, C07p53630, C07p57650
